Two-component system - Dyadobacter pollutisoli
KEGG pathway dpf02020
Organism: Dyadobacter pollutisoli (Prokaryotes > Bacteria > Bacteroidota > Dyadobacter)
Derived from the reference map by orthology, which does not show that the pathway is active here.
Class: Environmental Information Processing > Signal transduction

## Interactions and regulation (reference wiring, genes placed by orthology)
* Key: -> activation, -| inhibition, => induced expression, =| repressed expression, --- binding, -+- dissociation, ..> indirect effect, -/- lost interaction, ... state change.
* Orthophosphate is linked to ON006_22755 [phoR]/ON006_23920 [phoR]/ON006_26720 [phoR] (relation type not given)
* ON006_22755 [phoR]/ON006_23920 [phoR]/ON006_26720 [phoR] -> ON006_26240 [phoB1] (phosphorylation)
* ON006_26240 [phoB1] => ON006_11820 [ALP]/ON006_14925 [ALP]
* Potassium cation -> ON006_07765 [kdpD]

## Genes
* ON006_22755: ATP-binding protein [K07636; EC 2.7.13.3]
* ON006_23920: HAMP domain-containing sensor histidine kinase [K07636; EC 2.7.13.3]
* ON006_26720: HAMP domain-containing sensor histidine kinase [K07636; EC 2.7.13.3]
* ON006_26240: response regulator transcription factor [K07658]
* ON006_11820: alkaline phosphatase [K01077; EC 3.1.3.1]
* ON006_14925: alkaline phosphatase [K01077; EC 3.1.3.1]
* ON006_07765: sensor protein KdpD [K07646; EC 2.7.13.3]
* kdpA (ON006_07740): potassium-transporting ATPase subunit KdpA [K01546]
* kdpB (ON006_07745): potassium-transporting ATPase subunit KdpB [K01547; EC 7.2.2.6]
* ON006_07755: K(+)-transporting ATPase subunit
